Chromatin organisation > post-translational histone modification > histone lysine methylation > class-III histone methyltransferase (Trithorax)
Zea mays, MapMan bin assignment (PLAZA 5.0)

Identifier: 12.3.3.4
Parent bin: Chromatin organisation > post-translational histone modification > histone lysine methylation

Genes assigned to this bin (10):
- LOC100191692 (uncharacterized LOC100191692)
- LOC103649567 (uncharacterized LOC103649567)
- LOC100283168 (MYND finger family protein)
- Zm00001eb338670
- LOC100383419 (uncharacterized LOC100383419)
- LOC103653034 (histone-lysine N-methyltransferase ATXR3)
- LOC100501309 (uncharacterized LOC100501309)
- LOC100194363 (Histone-lysine N-methyltransferase ATXR3)
- LOC542096 (uncharacterized LOC542096)
- LOC103642258 (histone-lysine N-methyltransferase ATXR7)
